Organism: Beta vulgaris
Source: MapMan bin assignment (PLAZA 5.0)

Genes assigned to this bin (1):
- EL10Ac2g04440

MapMan bin: Cytoskeleton organisation > microtubular network > microtubule Tubulin heterodimer formation > Augmin gamma-Tubulin Ring Complex recruiting complex > component AUG5
Identifier: 20.1.2.2.5
Parent bin: Cytoskeleton organisation > microtubular network > microtubule Tubulin heterodimer formation > Augmin gamma-Tubulin Ring Complex recruiting complex
